# Polycomb repressive complex - Pseudocercospora fijiensis
KEGG pathway pfj03083
Organism: Pseudocercospora fijiensis (Eukaryotes > Fungi > Ascomycetes > Dothideomycetes)
Genes are placed on KEGG's reference pathway by orthology. The organism may not use every step.
Class: Genetic Information Processing > Chromosome

Genes
MYCFIDRAFT_79866: hypothetical protein [K11462]
MYCFIDRAFT_154333: hypothetical protein [K10752]
MYCFIDRAFT_86484: hypothetical protein [K06689; EC 2.3.2.23]
MYCFIDRAFT_104451: hypothetical protein [K10276; EC 1.14.11.27]
MYCFIDRAFT_56437: hypothetical protein [K03094]
MYCFIDRAFT_87148: hypothetical protein [K11838; EC 3.4.19.12]
CKB (MYCFIDRAFT_148470): casein kinase II, regulatory subunit [K03115]
MYCFIDRAFT_184995: casein kinase II, beta subunit [K03115]
MYCFIDRAFT_3447: hypothetical protein [K11805]
MYCFIDRAFT_28946: hypothetical protein [K14827]
MYCFIDRAFT_100372: hypothetical protein [K14963]
MYCFIDRAFT_154253: hypothetical protein [K06067; EC 3.5.1.98]
